A KEGG organism pathway
Organism: Pseudomonas soli (Prokaryotes > Bacteria > other Gammaproteobacteria > Pseudomonas)
Genes are placed on KEGG's reference pathway by orthology. The organism may not use every step.
Only part of this genome's gene assignments is listed here.

Reactions:
Phenol => 4-Hydroxybenzoate. 4-Hydroxybenzoate <=> Phenol + CO2 (R01238, EC 4.1.1.61). Catalysed by flavin prenyltransferase: O165_026765.
Crotonoyl-CoA => (S)-3-Hydroxybutanoyl-CoA. (S)-3-Hydroxybutanoyl-CoA <=> Crotonoyl-CoA + H2O (R03026, EC 4.2.1.17). Catalysed by enoyl-CoA hydratase: O165_009560, O165_009855, O165_014285, O165_024265.
Benzonitrile => Benzoate. Benzonitrile + 2 H2O <=> Benzoate + Ammonia (R05591, EC 3.5.5.1). Catalysed by nitrilase: O165_013685.
Benzamide => Benzoate. Benzamide + H2O <=> Benzoate + Ammonia (R05590, EC 3.5.1.4). Catalysed by amidase: O165_006855.

Name of this pathway: Aminobenzoate degradation - Pseudomonas soli
KEGG pathway pmos00627
Class: Metabolism > Xenobiotics biodegradation and metabolism
